# Nucleotide metabolism > purines

Organism: Arabidopsis thaliana
Source: MapMan bin assignment (PLAZA 5.0)

Nucleotide metabolism > purines > ribonucleotide (RN) anabolism (14):
- ADSS (adenylosuccinate synthase)
- ASE1 (GLN phosphoribosyl pyrophosphate amidotransferase 1)
- ASE2 (GLN phosphoribosyl pyrophosphate amidotransferase 2)
- ASE3 (GLN phosphoribosyl pyrophosphate amidotransferase 3)
- AT1G31220 (Formyl transferase)
- AT1G36280 (L-Aspartase-like family protein)
- AT2G05140 (phosphoribosylaminoimidazole carboxylase family protein / AIR carboxylase family protein)
- AT2G35040 (AICARFT/IMPCHase bienzyme family protein)
- AT2G37690 (phosphoribosylaminoimidazole carboxylase, putative / AIR carboxylase)
- AT4G18440 (L-Aspartase-like family protein)
- PUR2 (Glycinamide ribonucleotide (GAR) synthetase)
- PUR4 (purine biosynthesis 4)
- PUR5 (phosphoribosylformylglycinamidine cyclo-ligase, chloroplast / phosphoribosyl-aminoimidazole synthetase / AIR synthase (PUR5))
- PUR7 (purin 7)

Nucleotide metabolism > purines > GMP biosynthesis (5):
- AT1G16350 (Aldolase-type TIM barrel family protein)
- AT1G63660 (GMP synthase (glutamine-hydrolyzing), putative / glutamine amidotransferase)
- AT4G04880 (adenosine/AMP deaminase family protein)
- FAC1 (AMP deaminase, putative / myoadenylate deaminase)
- AT1G79470 (Aldolase-type TIM barrel family protein)

Nucleotide metabolism > purines > salvage pathway (8):
APT1 APT2 APT5 APT4 HGPT ADK2 APT3 ADK1

Nucleotide metabolism > purines > phosphotransfers (10):
AT5G35170 AT3G06200 AMK2 AT3G01820 AT5G50370 ADK1 AT2G39270 AGK2 GK-1 ADK

Nucleotide metabolism > purines > catabolism (13):
TTL, AAH, URH1, UAH, ALN, AT5G28050, AT2G26230, AT3G05300, XDH1, URH2, XDH2, UGLYAH, AT1G75210

Nucleotide metabolism > purines > extracellular ATP (16):
AZG1, AT1G14240, AT2G02970, AT1G14230, ENT7, PM-ANT, AT3G09990, FUR1, AZG2, AT4G05140, AT1G14250, ENT4, NSH3, NSH4, ENT6, NSH5

Identifier: 6.1
Parent bin: Nucleotide metabolism
Child terms with annotated genes: Nucleotide metabolism > purines > ribonucleotide (RN) anabolism (14); Nucleotide metabolism > purines > GMP biosynthesis (5); Nucleotide metabolism > purines > salvage pathway (8); Nucleotide metabolism > purines > phosphotransfers (10); Nucleotide metabolism > purines > catabolism (13); Nucleotide metabolism > purines > extracellular ATP (16)
